CTP biosynthesis via salvage pathway in Gemmiger formicilis

Class: Pyrimidine metabolism. Proteins placed by automatic annotation (unreviewed entries).

Sub-pathway: CTP from cytidine
Step 1 of 3: uridine/cytidine kinase (EC 2.7.1.48). Genes: udk (SAMN02745178_00998, A0A1T4WTC7)
  cytidine + ATP = CMP + ADP + H(+) [RHEA:24674]
  uridine + ATP = UMP + ADP + H(+) [RHEA:16825]
